A KEGG organism pathway
Organism: Zonotrichia albicollis (white-throated sparrow) (Eukaryotes > Animals > Birds > Passeriformes)
Derived from the reference map by orthology, which does not show that the pathway is active here.

Reaction sequence 1:
(1) L-Glutamate => gamma-L-Glutamyl-L-cysteine. ATP + L-Glutamate + L-Cysteine <=> ADP + Orthophosphate + gamma-L-Glutamyl-L-cysteine (R00894, EC 6.3.2.2). Catalysed by glutamate---cysteine ligase catalytic subunit: GCLC (102065045); glutamate---cysteine ligase regulatory subunit: GCLM (106629196).
(2) gamma-L-Glutamyl-L-cysteine => Glutathione. ATP + gamma-L-Glutamyl-L-cysteine + Glycine <=> ADP + Orthophosphate + Glutathione (R00497, EC 6.3.2.3). Catalysed by glutathione synthase: GSS (102062181).

Further reactions:
gamma-L-Glutamyl-L-cysteine => L-Cysteine + 5-Oxoproline. gamma-L-Glutamyl-L-cysteine <=> 5-Oxoproline + L-Cysteine (R02743, EC 4.3.2.9). Catalysed by gamma-glutamylcyclotransferase: GGCT (102072814).
NADPH + Glutathione disulfide => NADP+ + Glutathione. 2 Glutathione + NADP+ <=> Glutathione disulfide + NADPH + H+ (R00115, EC 1.8.1.7). Catalysed by glutathione reductase (NADPH): GSR (102068295).
Glutathione => Glutathione disulfide. Hydrogen peroxide + 2 Glutathione <=> Glutathione disulfide + 2 H2O (R00274, EC 1.11.1.9). Catalysed by glutathione peroxidase: GPX8 (102069003), GPX2 (102069667), GPX7 (102075225), GPX1 (102063065).
Glutathione => Cys-Gly + L-Glutamate. Glutathione + H2O <=> Cys-Gly + L-Glutamate (R00494, EC 3.4.19.13). Catalysed by gamma-glutamyltranspeptidase / glutathione hydrolase: GGT7 (102069661); gamma-glutamyltranspeptidase / glutathione hydrolase / leukotriene-C4 hydrolase: GGT5 (102075034), GGT1 (102075202).
Cys-Gly => Glycine + L-Cysteine. Cys-Gly + H2O <=> L-Cysteine + Glycine (R00899, EC 3.4.11.1, 3.4.11.2). Catalysed by aminopeptidase N: ANPEP (102069211); cytosol aminopeptidase: LAP3 (102065756).
Glutathione + L-Amino acid => (5-L-Glutamyl)-L-amino acid + Cys-Gly. Glutathione + L-Amino acid <=> Cys-Gly + (5-L-Glutamyl)-L-amino acid (R01262, EC 2.3.2.2). Catalysed by gamma-glutamyltranspeptidase / glutathione hydrolase: GGT7; gamma-glutamyltranspeptidase / glutathione hydrolase / leukotriene-C4 hydrolase: GGT5, GGT1.
(5-L-Glutamyl)-L-amino acid <=> 5-Oxoproline + L-Amino acid (R03749, EC 4.3.2.9). Catalysed by gamma-glutamylcyclotransferase: GGCT.
Glutathione => Glutathione disulfide. Insulin + 2 Glutathione <=> Reduced insulin + Glutathione disulfide (R02824, EC 1.8.4.2). Catalysed by protein-disulfide reductase (glutathione): TXNDC12 (102074027).
Glutathione => Glutathione disulfide. Lipid hydroperoxide + 2 Glutathione <=> Lipid + Glutathione disulfide + 2 H2O (R03167, EC 1.11.1.12). Catalysed by phospholipid-hydroperoxide glutathione peroxidase: GPX4 (102072687).
RX + Glutathione => R-S-Glutathione. RX + Glutathione <=> Halide + R-S-Glutathione (R03522, EC 2.5.1.18). Catalysed by glutathione S-transferase: 102070292, 102074120, 102063096, 106629973, GSTO1 (102067301), MGST3 (102074674), MGST1 (102066943), 102069077, 102062802, 102066248, 102066536, 102064776; prostaglandin-H2 D-isomerase / glutathione transferase: HPGDS (102070416); glutathione S-transferase kappa 1: GSTK1 (102068837); glutathione transferase: LANCL1 (102067073).
R-S-Glutathione => R-S-Cysteinylglycine + L-Glutamate. R-S-Glutathione + H2O <=> R-S-Cysteinylglycine + L-Glutamate (R03916, EC 2.3.2.2). Catalysed by gamma-glutamyltranspeptidase / glutathione hydrolase: GGT7; gamma-glutamyltranspeptidase / glutathione hydrolase / leukotriene-C4 hydrolase: GGT5, GGT1.
R-S-Cysteinylglycine => S-Substituted L-cysteine + Glycine. R-S-Cysteinylglycine + H2O <=> S-Substituted L-cysteine + Glycine (R04951, EC 3.4.11.1, 3.4.11.2). Catalysed by aminopeptidase N: ANPEP; cytosol aminopeptidase: LAP3.
Glutathione => Glutathione disulfide. Protein dithiol + Glutathione disulfide <=> Protein disulfide + 2 Glutathione (R03915, EC 1.8.4.2). Catalysed by protein-disulfide reductase (glutathione): TXNDC12.
Glutathione <=> Cys-Gly + 5-Oxoproline (R11861, EC 4.3.2.7). Catalysed by glutathione-specific gamma-glutamylcyclotransferase: CHAC1 (102061530), CHAC2 (102060621).
Glutathione => Glutathione disulfide. 2 Glutathione + ROOH <=> Glutathione disulfide + H2O + ROH (R12578, EC 1.11.1.27). Catalysed by peroxiredoxin 6: PRDX6 (102062022).
Spermidine => Spermine. S-Adenosylmethioninamine + Spermidine <=> 5'-Methylthioadenosine + Spermine (R02869, EC 2.5.1.22). Catalysed by spermine synthase: SMS (102072121).
Tryparedoxin => Tryparedoxin disulfide. 2'-Deoxyribonucleoside diphosphate + Tryparedoxin disulfide + H2O <=> Ribonucleoside diphosphate + Tryparedoxin (R08363, EC 1.17.4.1). Catalysed by ribonucleoside-diphosphate reductase subunit M1: RRM1 (102074186); ribonucleoside-diphosphate reductase subunit M2: RRM2 (102061383), RRM2B (102066820).
Trypanothione => Trypanothione disulfide. 2'-Deoxyribonucleoside diphosphate + Trypanothione disulfide + H2O <=> Ribonucleoside diphosphate + Trypanothione (R08364, EC 1.17.4.1). Catalysed by ribonucleoside-diphosphate reductase subunit M1: RRM1; ribonucleoside-diphosphate reductase subunit M2: RRM2, RRM2B.
NADP+ => NADPH. Isocitrate + NADP+ <=> 2-Oxoglutarate + CO2 + NADPH + H+ (R00267, EC 1.1.1.42). Catalysed by isocitrate dehydrogenase: IDH1 (102065458), IDH2 (102065808).
NADP+ => NADPH. 6-Phospho-D-gluconate + NADP+ <=> D-Ribulose 5-phosphate + CO2 + NADPH + H+ (R01528, EC 1.1.1.44). Catalysed by 6-phosphogluconate dehydrogenase: PGD (102061857).
L-Ornithine => Putrescine. L-Ornithine <=> Putrescine + CO2 (R00670, EC 4.1.1.17). Catalysed by ornithine decarboxylase: ODC1 (102060932).
Putrescine => Spermidine. S-Adenosylmethioninamine + Putrescine <=> 5'-Methylthioadenosine + Spermidine (R01920, EC 2.5.1.16). Catalysed by spermidine synthase: SRM (102064442).
Cadaverine => Aminopropylcadaverine. S-Adenosylmethioninamine + Cadaverine <=> 5'-Methylthioadenosine + Aminopropylcadaverine (R08359, EC 2.5.1.16). Catalysed by spermidine synthase: SRM.

Name of this pathway: Glutathione metabolism - Zonotrichia albicollis (white-throated sparrow)
KEGG pathway zab00480
Class: Metabolism > Metabolism of other amino acids

Modules complete in this genome:
Glutathione biosynthesis, glutamate => glutathione (M00118)
